Photosystem I in Flammeovirga MY04

Genome GCF_001682195.2 (Bacteroidota); 2 of 17 orthologous groups present.

- Ycf3, Photosystem I assembly protein Ycf3, contains TPR repeats (COG5713): MY04_RS04780 (WP_084005774.1, 672 aa), MY04_RS05895 (WP_066207607.1, 430 aa), MY04_RS08560 (WP_066208643.1, 729 aa), MY04_RS24140 (WP_084006109.1, 705 aa)
- Ycf37, Photosystem I assembly protein Ycf37, contains TPR repeats (COG5714): MY04_RS10650 (WP_066209504.1, 161 aa)
Not found in this genome: PsaA (COG5701), PsaB (COG5702), PsaC (COG5703), PsaD (COG5704), PsaE (COG5705), PsaF (COG5706), PsaI (COG5707), PsaJ (COG5708), PsaK (COG5709), PsaL (COG5710), PsaM (COG5711), Ycf4 (COG5712), Ycf33 (COG5715), LHCA5 (COG5743), PsaX (COG5745)
